Fructose and mannose metabolism in Coprococcus hominis (ex Arizal et al. 2022)
Subsystem of 2763670.3 (emmamglass/ProbioticsAndWomensHealth), a genome-scale metabolic model of Coprococcus hominis (ex Arizal et al. 2022). It holds 11 reactions and 15 genes.
The model file names no subsystems; reactions are grouped by the subsystem or pathway that their identifiers have in BiGG, VMH, KEGG or MetaCyc, so a group may be only a fragment of its pathway.
The model names genes by KEGG entries, such as coo:CCU_17490. These are probably homologs, not this organism's own genes.

1. D-Allose-6-Phosphate Aldose-Ketose-Isomerase (rxn08113_c), EC 5.3.1.-
   D-Allose 6-phosphate <-> Allulose 6-phosphate  (cytosol)
   Genes: coo:CCU_17490

2. beta-D-Fructan fructohydrolase (rxn15088_c), EC 3.2.1.80
   Levan + H2O <-> D-Fructose  (cytosol)
   Genes: cpat:CLPA_c07400

3. D-Glucitol:NAD+ 2-oxidoreductase (rxn00634_c), EC 1.1.1.124, 1.1.1.138, 1.1.1.14
   Sorbitol + NAD <-> NADH + H+ + D-Fructose  (cytosol)
   Genes: pxv:FXF36_09140

4. Protein-N(pai)-phosphohistidine:sugar N(pai)-phosphotransferase (rxn06348_c), EC 2.7.1.69
   D-Fructose + Protein N-pros-phosphohistidine <-> D-fructose-1-phosphate + Protein histidine  (cytosol)
   Genes: vbs:EGM51_02245 or rho:RHOM_16000

5. Fructose-1-Phosphate Kinase (rxn30019_c), EC 2.7.1.56
   D-fructose-1-phosphate + ATP <-> ADP + H+ + D-fructose-1,6-bisphosphate  (cytosol)
   Genes: ere:EUBREC_0018

6. D-Fructose 1-phosphate D-glyceraldehyde-3-phosphate-lyase (rxn38459_c), EC 4.1.2.13
   D-fructose-1-phosphate <-> D-Glyceraldehyde + Glycerone-phosphate  (cytosol)
   Genes: coo:CCU_19130

7. Protein-N(pai)-phosphohistidine:sugar N(pai)-phosphotransferase (rxn15351_c), EC 2.7.1.69
   beta-D-Mannose + Protein N-pros-phosphohistidine <-> D-mannose-6-phosphate + Protein histidine  (cytosol)
   Genes: lzh:D1B17_12095

8. Protein-N(pai)-phosphohistidine:sugar N(pai)-phosphotransferase (rxn06224_c), EC 2.7.1.69
   D-Mannitol + Protein N-pros-phosphohistidine <-> 1-O-phosphonato-D-mannitol + Protein histidine  (cytosol)
   Genes: dat:HRM2_08670

9. ATP:D-fructose 6-phosphotransferase (rxn32658_c), EC 2.7.1.1, 2.7.1.4
   ATP + D-Fructose <-> ADP + H+ + 6-O-phosphonato-beta-D-fructofuranose  (cytosol)
   Genes: rob:CK5_23610 or cthm:CFE_0367 or rum:CK1_23460

10. Diphosphate:Beta-D-Fructose-6-Phosphate 1-Phosphotransferase (rxn15298_c), EC 2.7.1.90
   PPi + 6-O-phosphonato-beta-D-fructofuranose <-> Phosphate + H+ + 1,6-di-O-phosphonato-beta-D-fructofuranose  (cytosol)
   Genes: bpb:bpr_I2648 or coo:CCU_17580

11. Mannose-1-Phosphate Guanylyltransferase (rxn33633_c), EC 2.7.7.13
   D-Mannose1-phosphate + GTP -> GDP-mannose + PPi  (cytosol)
   Genes: ful:C4N20_04100

Genes: coo:CCU_17490, cpat:CLPA_c07400, ful:C4N20_04100, pxv:FXF36_09140, lzh:D1B17_12095, ere:EUBREC_0018, vbs:EGM51_02245, rho:RHOM_16000, bpb:bpr_I2648, coo:CCU_17580, rob:CK5_23610, cthm:CFE_0367, rum:CK1_23460, dat:HRM2_08670, coo:CCU_19130